Organism: Glycine max
Source: PlantRegMap
Method: promoter scan with the factor's binding motif, no further support

Genes with the motif in their promoter (740):
Glyma.01G008000, Glyma.01G011600, Glyma.01G018300, Glyma.01G043200, Glyma.01G062300, Glyma.01G069000, Glyma.01G070800, Glyma.01G080500, Glyma.01G094600, Glyma.01G100200, Glyma.01G100400, Glyma.01G103600, Glyma.01G104900, Glyma.01G108800, Glyma.01G108900, Glyma.01G118700, Glyma.01G133000, Glyma.01G134200, Glyma.01G144300, Glyma.01G147100, Glyma.01G150100, Glyma.01G152400, Glyma.01G153900, Glyma.01G155500, Glyma.01G162400,
Glyma.01G177400, Glyma.01G200300, Glyma.01G203100, Glyma.01G204200, Glyma.01G208500, Glyma.01G215900, Glyma.01G216800, Glyma.01G223900, Glyma.01G226300, Glyma.01G233600, Glyma.02G012400, Glyma.02G017300, Glyma.02G040400, Glyma.02G040700, Glyma.02G042800, Glyma.02G051400, Glyma.02G075500, Glyma.02G077300, Glyma.02G079000, Glyma.02G095000, Glyma.02G095600, Glyma.02G114900, Glyma.02G125900, Glyma.02G141500, Glyma.02G144400,
Glyma.02G149200, Glyma.02G153500, Glyma.02G156900, Glyma.02G158300, Glyma.02G170500, Glyma.02G175900, Glyma.02G177000, Glyma.02G180500, Glyma.02G183500, Glyma.02G191800, Glyma.02G194600, Glyma.02G199500, Glyma.02G206800, Glyma.02G207800, Glyma.02G249600, Glyma.02G264500, Glyma.02G271200, Glyma.02G273000, Glyma.02G282400, Glyma.02G292900, Glyma.02G295300, Glyma.03G012900, Glyma.03G035200, Glyma.03G035500, Glyma.03G043800,
Glyma.03G043900, Glyma.03G067900, Glyma.03G073100, Glyma.03G075500, Glyma.03G078300, Glyma.03G082900, Glyma.03G089800, Glyma.03G100100, Glyma.03G103600, Glyma.03G109600, Glyma.03G120000, Glyma.03G124600, Glyma.03G124700, Glyma.03G126600, Glyma.03G134300, Glyma.03G150500, Glyma.03G154000, Glyma.03G187800, Glyma.03G190000, Glyma.03G226100, Glyma.03G240500, Glyma.03G246700, Glyma.03G259000, Glyma.04G001400, Glyma.04G006300,
Glyma.04G016400, Glyma.04G020400, Glyma.04G028900, Glyma.04G029700, Glyma.04G033200, Glyma.04G050400, Glyma.04G054300, Glyma.04G072900, Glyma.04G073800, Glyma.04G083100, Glyma.04G091500, Glyma.04G092400, Glyma.04G096500, Glyma.04G096900, Glyma.04G098100, Glyma.04G098600, Glyma.04G102100, Glyma.04G103700, Glyma.04G125900, Glyma.04G127100, Glyma.04G127900, Glyma.04G139100, Glyma.04G139400, Glyma.04G176100, Glyma.04G188800,
Glyma.04G204300, Glyma.04G204400, Glyma.04G224700, Glyma.05G000900, Glyma.05G004600, Glyma.05G005200, Glyma.05G025500, Glyma.05G059100, Glyma.05G060800, Glyma.05G074100, Glyma.05G084400, Glyma.05G084800, Glyma.05G089000, Glyma.05G099400, Glyma.05G100300, Glyma.05G106100, Glyma.05G109200, Glyma.05G114900, Glyma.05G117400, Glyma.05G126200, Glyma.05G128300, Glyma.05G130800, Glyma.05G145200, Glyma.05G146100, Glyma.05G167700,
Glyma.05G168100, Glyma.05G192900, Glyma.05G195500, Glyma.05G213600, Glyma.05G214600, Glyma.05G216200, Glyma.05G220900, Glyma.05G225200, Glyma.05G242100, Glyma.05G248500, Glyma.05G248800, Glyma.05G248900, Glyma.06G001500, Glyma.06G014300, Glyma.06G018800, Glyma.06G024900, Glyma.06G029700, Glyma.06G032300, Glyma.06G034600, Glyma.06G047000, Glyma.06G047500, Glyma.06G055200, Glyma.06G079000, Glyma.06G082700, Glyma.06G093600,
Glyma.06G096500, Glyma.06G100700, Glyma.06G106500, Glyma.06G114700, Glyma.06G115700, Glyma.06G122400, Glyma.06G145500, Glyma.06G146400, Glyma.06G148500, Glyma.06G149500, Glyma.06G150600, Glyma.06G150700, Glyma.06G154100, Glyma.06G158500, Glyma.06G160000, Glyma.06G161500, Glyma.06G163400, Glyma.06G196700, Glyma.06G211200, Glyma.06G224600, Glyma.06G232900, Glyma.06G238800, Glyma.06G247200, Glyma.06G251000, Glyma.06G251800,
Glyma.06G253100, Glyma.06G257600, Glyma.06G260200, Glyma.06G261300, Glyma.06G267500, Glyma.06G267700, Glyma.06G270700, Glyma.06G289400, Glyma.06G290100, Glyma.06G295300, Glyma.06G296000, Glyma.06G312700, Glyma.06G314500, Glyma.06G325400, Glyma.06G325800, Glyma.07G002200, Glyma.07G002600, Glyma.07G011200, Glyma.07G012300, Glyma.07G024900, Glyma.07G038600, Glyma.07G042200, Glyma.07G048600, Glyma.07G059500, Glyma.07G072800,
Glyma.07G089400, Glyma.07G099900, Glyma.07G103400, Glyma.07G119600, Glyma.07G154400, Glyma.07G160500, Glyma.07G163300, Glyma.07G167000, Glyma.07G169100, Glyma.07G173500, Glyma.07G176300, Glyma.07G179600, Glyma.07G190400, Glyma.07G193800, Glyma.07G196200, Glyma.07G199000, Glyma.07G214300, Glyma.07G216500, Glyma.07G217800, Glyma.07G244000, Glyma.07G245200, Glyma.07G253000, Glyma.07G259300, Glyma.07G269800, Glyma.08G003100,
Glyma.08G014300, Glyma.08G017700, Glyma.08G025200, Glyma.08G045100, Glyma.08G046900, Glyma.08G047800, Glyma.08G083500, Glyma.08G092500, Glyma.08G101200, Glyma.08G107400, Glyma.08G112100, Glyma.08G120900, Glyma.08G123200, Glyma.08G130200, Glyma.08G131800, Glyma.08G155400, Glyma.08G160600, Glyma.08G166100, Glyma.08G169600, Glyma.08G175300, Glyma.08G185300, Glyma.08G189500, Glyma.08G195000, Glyma.08G202600, Glyma.08G215500,
Glyma.08G216900, Glyma.08G218400, Glyma.08G226300, Glyma.08G230800, Glyma.08G240100, Glyma.08G250300, Glyma.08G258600, Glyma.08G266200, Glyma.08G269900, Glyma.08G274100, Glyma.08G276600, Glyma.08G280500, Glyma.08G284700, Glyma.08G289400, Glyma.08G292600, Glyma.08G300300, Glyma.08G302700, Glyma.08G302900, Glyma.08G313500, Glyma.08G323700, Glyma.08G325200, Glyma.08G331000, Glyma.08G331300, Glyma.08G331700, Glyma.08G338000,
Glyma.08G339900, Glyma.08G341100, Glyma.08G346500, Glyma.08G348100, Glyma.08G354600, Glyma.09G002800, Glyma.09G020300, Glyma.09G026000, Glyma.09G029000, Glyma.09G056100, Glyma.09G061100, Glyma.09G064900, Glyma.09G070200, Glyma.09G071100, Glyma.09G078900, Glyma.09G081400, Glyma.09G087800, Glyma.09G089600, Glyma.09G096900, Glyma.09G099300, Glyma.09G100400, Glyma.09G107500, Glyma.09G128500, Glyma.09G130100, Glyma.09G141900,
Glyma.09G160900, Glyma.09G164200, Glyma.09G173900, Glyma.09G178600, Glyma.09G185300, Glyma.09G187400, Glyma.09G207900, Glyma.09G219200, Glyma.09G234800, Glyma.09G248000, Glyma.09G254300, Glyma.09G258700, Glyma.09G260800, Glyma.09G270800, Glyma.09G275100, Glyma.09G279600, Glyma.10G002300, Glyma.10G020800, Glyma.10G032500, Glyma.10G032600, Glyma.10G033900, Glyma.10G036200, Glyma.10G054500, Glyma.10G055400, Glyma.10G058600,
Glyma.10G060200, Glyma.10G061100, Glyma.10G077700, Glyma.10G081000, Glyma.10G085800, Glyma.10G086000, Glyma.10G091400, Glyma.10G091900, Glyma.10G096100, Glyma.10G097200, Glyma.10G101900, Glyma.10G110600, Glyma.10G114700, Glyma.10G117800, Glyma.10G122900, Glyma.10G126500, Glyma.10G127300, Glyma.10G138500, Glyma.10G140100, Glyma.10G149700, Glyma.10G151200, Glyma.10G159200, Glyma.10G161300, Glyma.10G171000, Glyma.10G176400,
Glyma.10G183500, Glyma.10G195500, Glyma.10G206800, Glyma.10G212900, Glyma.10G231300, Glyma.10G236400, Glyma.10G237300, Glyma.10G241700, Glyma.10G244100, Glyma.10G244800, Glyma.10G259300, Glyma.10G279000, Glyma.11G006900, Glyma.11G011700, Glyma.11G026100, Glyma.11G053400, Glyma.11G055700, Glyma.11G065400, Glyma.11G084900, Glyma.11G087900, Glyma.11G092000, Glyma.11G102900, Glyma.11G107500, Glyma.11G109600, Glyma.11G113500,
Glyma.11G113600, Glyma.11G117500, Glyma.11G120900, Glyma.11G135900, Glyma.11G139800, Glyma.11G141700, Glyma.11G147600, Glyma.11G149000, Glyma.11G153400, Glyma.11G157700, Glyma.11G178200, Glyma.11G192700, Glyma.11G198400, Glyma.11G205800, Glyma.11G207600, Glyma.11G211200, Glyma.11G217300, Glyma.11G224300, Glyma.11G242300, Glyma.11G252500, Glyma.12G010100, Glyma.12G024800, Glyma.12G046000, Glyma.12G051400, Glyma.12G052500,
Glyma.12G055300, Glyma.12G057500, Glyma.12G075000, Glyma.12G082000, Glyma.12G087500, Glyma.12G097600, Glyma.12G109700, Glyma.12G112300, Glyma.12G113200, Glyma.12G128000, Glyma.12G134800, Glyma.12G138400, Glyma.12G142100, Glyma.12G151600, Glyma.12G161800, Glyma.12G184300, Glyma.12G186000, Glyma.12G193400, Glyma.12G196800, Glyma.12G211700, Glyma.12G229100, Glyma.12G240600, Glyma.12G242000, Glyma.13G010800, Glyma.13G029800,
Glyma.13G041100, Glyma.13G061500, Glyma.13G069900, Glyma.13G073000, Glyma.13G073600, Glyma.13G085700, Glyma.13G103000, Glyma.13G108200, Glyma.13G115000, Glyma.13G137100, Glyma.13G171200, Glyma.13G182800, Glyma.13G182900, Glyma.13G188100, Glyma.13G188600, Glyma.13G199200, Glyma.13G208900, Glyma.13G220200, Glyma.13G223100, Glyma.13G230600, Glyma.13G230800, Glyma.13G232000, Glyma.13G236000, Glyma.13G238200, Glyma.13G251600,
Glyma.13G252400, Glyma.13G257800, Glyma.13G280300, Glyma.13G284600, Glyma.13G290000, Glyma.13G300900, Glyma.13G311600, Glyma.13G313800, Glyma.13G322900, Glyma.13G325300, Glyma.13G331600, Glyma.13G332100, Glyma.13G340900, Glyma.13G350400, Glyma.13G356100, Glyma.13G372800, Glyma.14G000900, Glyma.14G019200, Glyma.14G058200, Glyma.14G070900, Glyma.14G110800, Glyma.14G119500, Glyma.14G125700, Glyma.14G127300, Glyma.14G137200,
Glyma.14G143900, Glyma.14G144600, Glyma.14G148000, Glyma.14G161000, Glyma.14G172700, Glyma.14G173300, Glyma.14G173600, Glyma.14G174700, Glyma.14G180300, Glyma.14G182500, Glyma.14G194300, Glyma.14G209500, Glyma.14G218300, Glyma.14G221400, Glyma.15G004900, Glyma.15G011100, Glyma.15G025200, Glyma.15G042500, Glyma.15G069300, Glyma.15G085400, Glyma.15G097800, Glyma.15G109900, Glyma.15G115100, Glyma.15G120500, Glyma.15G126800,
Glyma.15G128800, Glyma.15G132100, Glyma.15G138400, Glyma.15G141800, Glyma.15G148700, Glyma.15G160600, Glyma.15G160700, Glyma.15G162300, Glyma.15G174600, Glyma.15G175200, Glyma.15G209600, Glyma.15G210600, Glyma.15G210800, Glyma.15G212300, Glyma.15G214000, Glyma.15G215000, Glyma.15G217300, Glyma.15G218000, Glyma.15G220600, Glyma.15G226800, Glyma.15G237200, Glyma.15G240000, Glyma.15G245600, Glyma.15G250300, Glyma.15G254200,
Glyma.15G259500, Glyma.15G263900, Glyma.15G268300, Glyma.15G272500, Glyma.15G275700, Glyma.15G275800, Glyma.15G277400, Glyma.16G011300, Glyma.16G012700, Glyma.16G020500, Glyma.16G023900, Glyma.16G041300, Glyma.16G049100, Glyma.16G062700, Glyma.16G066200, Glyma.16G072600, Glyma.16G079000, Glyma.16G099400, Glyma.16G109800, Glyma.16G121200, Glyma.16G135200, Glyma.16G136600, Glyma.16G136900, Glyma.16G139900, Glyma.16G153100,
Glyma.16G160200, Glyma.16G176100, Glyma.16G189600, Glyma.16G207000, Glyma.16G210100, Glyma.16G210300, Glyma.16G210500, Glyma.16G217900, Glyma.17G004900, Glyma.17G005400, Glyma.17G030200, Glyma.17G043300, Glyma.17G050300, Glyma.17G056000, Glyma.17G062900, Glyma.17G064800, Glyma.17G070000, Glyma.17G071300, Glyma.17G075800, Glyma.17G079600, Glyma.17G082400, Glyma.17G093400, Glyma.17G099700, Glyma.17G100400, Glyma.17G101800,
Glyma.17G116200, Glyma.17G119500, Glyma.17G134400, Glyma.17G145300, Glyma.17G155800, Glyma.17G159800, Glyma.17G183900, Glyma.17G187200, Glyma.17G193000, Glyma.17G193500, Glyma.17G195600, Glyma.17G209700, Glyma.17G213300, Glyma.17G213800, Glyma.17G213900, Glyma.17G216300, Glyma.17G230400, Glyma.17G232800, Glyma.17G240600, Glyma.17G251900, Glyma.17G257300, Glyma.17G260300, Glyma.18G004400, Glyma.18G009800, Glyma.18G024800,
Glyma.18G043300, Glyma.18G044700, Glyma.18G045000, Glyma.18G051000, Glyma.18G064700, Glyma.18G069900, Glyma.18G072700, Glyma.18G079600, Glyma.18G095300, Glyma.18G096800, Glyma.18G100400, Glyma.18G101300, Glyma.18G105700, Glyma.18G110500, Glyma.18G116800, Glyma.18G148100, Glyma.18G150400, Glyma.18G157700, Glyma.18G162600, Glyma.18G171000, Glyma.18G178600, Glyma.18G188900, Glyma.18G193200, Glyma.18G202700, Glyma.18G207800,
Glyma.18G214000, Glyma.18G214600, Glyma.18G216600, Glyma.18G225000, Glyma.18G226800, Glyma.18G231700, Glyma.18G234000, Glyma.18G244800, Glyma.18G249000, Glyma.18G252900, Glyma.18G256900, Glyma.18G274300, Glyma.18G281900, Glyma.18G288700, Glyma.18G292900, Glyma.18G293100, Glyma.19G005100, Glyma.19G005200, Glyma.19G030200, Glyma.19G030300, Glyma.19G034100, Glyma.19G038200, Glyma.19G041900, Glyma.19G065200, Glyma.19G078900,
Glyma.19G081600, Glyma.19G084300, Glyma.19G090900, Glyma.19G092300, Glyma.19G102300, Glyma.19G113300, Glyma.19G120700, Glyma.19G123700, Glyma.19G127800, Glyma.19G133200, Glyma.19G154200, Glyma.19G156300, Glyma.19G166600, Glyma.19G172600, Glyma.19G185100, Glyma.19G187700, Glyma.19G188000, Glyma.19G193500, Glyma.19G209300, Glyma.19G212100, Glyma.19G216100, Glyma.19G219700, Glyma.19G227600, Glyma.19G227700, Glyma.19G236500,
Glyma.19G237600, Glyma.19G238100, Glyma.19G248200, Glyma.19G248800, Glyma.19G263200, Glyma.20G007200, Glyma.20G008900, Glyma.20G041600, Glyma.20G042900, Glyma.20G044000, Glyma.20G048400, Glyma.20G048600, Glyma.20G076300, Glyma.20G079200, Glyma.20G087700, Glyma.20G097900, Glyma.20G104300, Glyma.20G111300, Glyma.20G113000, Glyma.20G121500, Glyma.20G132500, Glyma.20G137700, Glyma.20G149300, Glyma.20G150200, Glyma.20G155000,
Glyma.20G166400, Glyma.20G179500, Glyma.20G229500, Glyma.20G230400, Glyma.20G235200, Glyma.20G237000, Glyma.20G247400, Glyma.U002700, Glyma.U005800, Glyma.U012700, Glyma.U030400, Glyma.U034800, Glyma.U037400, Glyma.U037700, Glyma.U040800

Regulon: Glyma.06G024900 targets
